L-arginine biosynthesis in Heliomicrobium modesticaldum Ice1

Class: Amino-acid biosynthesis. Proteins placed by automatic annotation (unreviewed entries).

Sub-pathway: N(2)-acetyl-L-ornithine from L-glutamate
Step 1 of 4: amino-acid N-acetyltransferase (EC 2.3.1.1); glutamate N-acetyltransferase (EC 2.3.1.35). Genes: argJ (HM1_1429, B0TCA7)
  L-glutamate + acetyl-CoA = N-acetyl-L-glutamate + CoA + H(+) [RHEA:24292]
  N(2)-acetyl-L-ornithine + L-glutamate = N-acetyl-L-glutamate + L-ornithine [RHEA:15349]
Step 4 of 4: acetylornithine transaminase (EC 2.6.1.11). Genes: argD (HM1_1431, B0TCA9)
  N(2)-acetyl-L-ornithine + 2-oxoglutarate = N-acetyl-L-glutamate 5-semialdehyde + L-glutamate [RHEA:18049]

Sub-pathway: carbamoyl phosphate from bicarbonate
Step 1 of 1: carbamoyl-phosphate synthase (glutamine-hydrolyzing) (EC 6.3.5.5). Genes: carA (HM1_1432, B0TCB0), carA (HM1_2109, B0TGQ5)
  hydrogencarbonate + L-glutamine + 2 ATP + H2O = carbamoyl phosphate + L-glutamate + 2 ADP + phosphate + 2 H(+) [RHEA:18633]
  L-glutamine + H2O = L-glutamate + NH4(+) [RHEA:15889]
Step 1 of 1: carbamoyl-phosphate synthase (glutamine-hydrolyzing) (EC 6.3.5.5); carbamoyl-phosphate synthase (ammonia) (EC 6.3.4.16). Genes: carB (HM1_1434, B0TCB1), carB (HM1_2110, B0TGQ6)
  hydrogencarbonate + L-glutamine + 2 ATP + H2O = carbamoyl phosphate + L-glutamate + 2 ADP + phosphate + 2 H(+) [RHEA:18633]
  hydrogencarbonate + NH4(+) + 2 ATP = carbamoyl phosphate + 2 ADP + phosphate + 2 H(+) [RHEA:18029]

Sub-pathway: L-arginine from L-ornithine and carbamoyl phosphate
Step 2 of 3: argininosuccinate synthase (EC 6.3.4.5). Genes: argG (HM1_1436, B0TCB4)
  L-citrulline + L-aspartate + ATP = 2-(N(omega)-L-arginino)succinate + AMP + diphosphate + H(+) [RHEA:10932]
Step 3 of 3: argininosuccinate lyase (EC 4.3.2.1). Genes: argH (HM1_1460, B0TCK7)
  2-(N(omega)-L-arginino)succinate = fumarate + L-arginine [RHEA:24020]
